A KEGG organism pathway
Organism: Nocardioides okcheonensis (Prokaryotes > Bacteria > Actinomycetota > Nocardioides)
The steps and any description are KEGG's general ones. This genome's genes are matched to them by orthology.

Reactions
  UDP-glucose <=> UDP-glucuronate. UDP-glucose + H2O + 2 NAD+ <=> UDP-glucuronate + 2 NADH + 2 H+ (R00286, EC 1.1.1.22). Catalysed by UDPglucose 6-dehydrogenase: LN652_12305.
  D-Xylulose <=> D-Xylulose 5-phosphate. ATP + D-Xylulose <=> ADP + D-Xylulose 5-phosphate (R01639, EC 2.7.1.17). Catalysed by xylulokinase: LN652_14375.
  D-Glucose 1-phosphate => UDP-glucose. UTP + D-Glucose 1-phosphate <=> Diphosphate + UDP-glucose (R00289, EC 2.7.7.9). Catalysed by UTP--glucose-1-phosphate uridylyltransferase: LN652_10010.
  2,5-Dioxopentanoate => 2-Oxoglutarate. 2,5-Dioxopentanoate + NAD+ + H2O <=> 2-Oxoglutarate + NADH + H+ (R11768, EC 1.2.1.-). Catalysed by alpha-ketoglutaric semialdehyde dehydrogenase: LN652_15080.
  D-Xylose <=> D-Xylulose (R01432, EC 5.3.1.5). Catalysed by xylose isomerase: xylA (LN652_14370).
  D-Ribulose 5-phosphate <=> D-Xylulose 5-phosphate (R01529, EC 5.1.3.1). Catalysed by ribulose-phosphate 3-epimerase: rpe (LN652_01800).

The pathway described above: Pentose and glucuronate interconversions - Nocardioides okcheonensis
KEGG pathway noq00040
Class: Metabolism > Carbohydrate metabolism
